Purine nucleoside salvage in Arcanobacterium buesumense

Class: Purine metabolism. Proteins placed by automatic annotation (unreviewed entries).

Member: purine-nucleoside phosphorylase (EC 2.4.2.1). Genes: HC352_06520 (A0A6H2EM89)
  a purine 2'-deoxy-D-ribonucleoside + phosphate = a purine nucleobase + 2-deoxy-alpha-D-ribose 1-phosphate [RHEA:36431]
